Pyridoxal 5'-phosphate salvage in Zunongwangia profunda SM-A87

Class: Cofactor metabolism. Proteins placed by automatic annotation (unreviewed entries).

Sub-pathway: pyridoxal 5'-phosphate from pyridoxine 5'-phosphate
Step 1 of 1: pyridoxal 5'-phosphate synthase (EC 1.4.3.5). Genes: pdxH (ZPR_1909, D5B9E9)
  pyridoxine 5'-phosphate + O2 = pyridoxal 5'-phosphate + H2O2 [RHEA:15149]
  pyridoxamine 5'-phosphate + O2 + H2O = pyridoxal 5'-phosphate + H2O2 + NH4(+) [RHEA:15817]
